A KEGG organism pathway
Organism: Bradyrhizobium genosp. P (Prokaryotes > Bacteria > Alphaproteobacteria > Bradyrhizobium)
The steps and any description are KEGG's general ones. This genome's genes are matched to them by orthology.

## Reactions
2,3-Dihydroxybenzoate => Enterochelin. 6 ATP + 3 2,3-Dihydroxybenzoate + 3 L-Serine <=> Enterochelin + 6 AMP + 6 Diphosphate (R07644, EC 6.3.2.14). Catalysed by 2,3-dihydroxybenzoate---[aryl-carrier protein] ligase: ACP2YO_14570.

This pathway is Biosynthesis of siderophore group nonribosomal peptides - Bradyrhizobium genosp. P.
KEGG pathway bgep01053
Class: Metabolism > Metabolism of terpenoids and polyketides
